MapMan bin: Nutrient uptake > phosphorus assimilation > phosphate homeostasis > E3 ubiquitin ligase (NLA)
Species: Populus trichocarpa
Database: MapMan bin assignment (PLAZA 5.0)
Identifier: 25.3.3.2
Parent bin: Nutrient uptake > phosphorus assimilation > phosphate homeostasis

Genes assigned to this bin (4):
- LOC7457940 (probable E3 ubiquitin-protein ligase BAH1-like 1)
- LOC7479497 (probable E3 ubiquitin-protein ligase BAH1-like)
- LOC7478838 (probable E3 ubiquitin-protein ligase BAH1-like 1)
- LOC7469922 (probable E3 ubiquitin-protein ligase BAH1-like)
